Organism: Dictyostelium discoideum

Inferred computationally, by protein orthology, from the curated human pathway; names of forms and residue numbers follow that pathway's proteins.

Steps:

1. Ligand binds to TLR10
Ligand recognized by TLR10 [extracellular region] + 2 TLR10 (DDB_G0274879) [plasma membrane] => TLR10 homodimer bound to ligand [plasma membrane]
Where:
  TLR10 homodimer bound to ligand = complex of TLR10 homodimer, Ligand recognized by TLR10
  TLR10 homodimer = complex of 2 TLR10 (DDB_G0274879)
PMID: 11777946, 15728506, 12689944

Genes (sub-pathways included) (53): DDB_G0267744, DDB_G0267754, DDB_G0268444, DDB_G0271350, DDB_G0272098, DDB_G0272340, DDB_G0272348, DDB_G0272454, DDB_G0272602, DDB_G0272829, DDB_G0273199, DDB_G0273433, DDB_G0273435, DDB_G0274183, DDB_G0274879, DDB_G0277243, DDB_G0277449, DDB_G0278133, DDB_G0278183, DDB_G0278635, DDB_G0279513, DDB_G0279745, DDB_G0280557, DDB_G0280643, DDB_G0280855, DDB_G0285149, DDB_G0285449, DDB_G0286465, DDB_G0288619, DDB_G0290883, DDB_G0290931, DDB_G0290965, DDB_G0290971, DDB_G0291023, DDB_G0292880, DDB_G0293202, dlrA, erkA, glkA, nek4, pho2a, pppA, psrA, ubqB, ubqD, ubqF, ubqG, ubqH, ubqI, ubqJ, ubqO, usp14, zfaA

These steps make up the pathway: Toll Like Receptor 10 (TLR10) Cascade
Reactome R-DDI-168142; GO: toll-like receptor 10 signaling pathway (GO:0034166)

Part of: Toll-like Receptor Cascades
Sub-pathways:
- MyD88 cascade initiated on plasma membrane

PMID: 18332149, 15728506